One subsystem of AGORA2 Bacillus thermoamylovorans 1A1, a genome-scale metabolic model of Bacillus thermoamylovorans 1A1, version 2.01: 149 reactions and 29 genes (part 2 of 2).

78. enoyl-[acyl-carrier-protein] reductase (NADH) (n-C12:1), EC 1.3.1.9
   H+ + NADH + trans-3-cis-5-dodecenoyl-[acyl-carrier protein] -> cis-dodec-5-enoyl-[acyl-carrier protein] (n-C12:1) + NAD+  (cytosol)

79. 3-oxoacyl-[acyl-carrier-protein] synthase (n-C14:1), EC 2.3.1.41
   cis-dodec-5-enoyl-[acyl-carrier protein] (n-C12:1) + H+ + Malonyl-[acyl-carrier protein] -> 3-oxo-cis-myristol-7-eoyl-[acyl-carrier protein] + acyl carrier protein + CO2  (cytosol)

80. 12mttritec2eACP[c][e]:nad[c]P+ oxidoreductase (A-specific), EC 1.3.1.10
   12-methyl-trans-tridec-2-enoyl-ACP + H+ + NADPH -> 12-methyl-tridecanoyl-ACP + NADP+  (cytosol)
   Genes: g.239847.CDS.1033
   MetaNetX MNXR27702

81. 12-methyl-tridecanoyl-ACPmalonyl-[acyl-carrier-protein] C-acyltransferase (decarboxylating), EC 2.3.1.41
   12-methyl-tridecanoyl-ACP + H+ + Malonyl-[acyl-carrier protein] -> 14-methyl-3-oxo-pentadecanoyl-ACP + acyl carrier protein + CO2  (cytosol)
   Genes: g.239847.CDS.1548 and g.239847.CDS.1264
   MetaNetX MNXR47573

82. 14-methyl-3-oxo-pentadecanoyl-ACPNADP+ oxidoreductase, EC 1.1.1.100
   14-methyl-3-oxo-pentadecanoyl-ACP + H+ + NADPH <-> 14-methyl-3-hydroxy-pentadecanoyl-ACP + NADP+  (cytosol)
   Genes: g.239847.CDS.3553 or g.239847.CDS.1347 or g.239847.CDS.1155 or g.239847.CDS.1245 or g.239847.CDS.1265 or g.239847.CDS.2479 or g.239847.CDS.1746 or g.239847.CDS.2902 or g.239847.CDS.551 or g.239847.CDS.183 or g.239847.CDS.612 or g.239847.CDS.1696
   MetaNetX MNXR27704

83. 12-methyl-trans-tridec-2-enoyl-ACPNAD+ oxidoreductase (A-specific), EC 1.3.1.9
   12-methyl-trans-tridec-2-enoyl-ACP + H+ + NADH -> 12-methyl-tridecanoyl-ACP + NAD+  (cytosol)
   Genes: g.239847.CDS.1532
   MetaNetX MNXR27723

84. enoyl-[acyl-carrier-protein] reductase (NADH) (n-C14:0), EC 1.3.1.9
   H+ + NADH + trans-Tetradec-2-enoyl-[acyl-carrier protein] -> Myristoyl-ACP (n-C14:0ACP) + NAD+  (cytosol)
   Genes: g.239847.CDS.1532
   MetaNetX MNXR68773

85. 3-oxoacyl-[acyl-carrier-protein] synthase (n-C16:0), EC 2.3.1.41
   H+ + Malonyl-[acyl-carrier protein] + Myristoyl-ACP (n-C14:0ACP) -> 3-Oxohexadecanoyl-[acyl-carrier protein] + acyl carrier protein + CO2  (cytosol)
   Genes: g.239847.CDS.1264 and g.239847.CDS.1548
   MetaNetX MNXR81383

86. 3-oxoacyl-[acyl-carrier-protein] reductase (n-C16:0), EC 1.1.1.100
   3-Oxohexadecanoyl-[acyl-carrier protein] + H+ + NADPH <-> R-3-hydroxypalmitoyl-[acyl-carrier protein] + NADP+  (cytosol)
   Genes: g.239847.CDS.1265 or g.239847.CDS.2479 or g.239847.CDS.1746 or g.239847.CDS.1245 or g.239847.CDS.1347 or g.239847.CDS.1155 or g.239847.CDS.3553 or g.239847.CDS.1696 or g.239847.CDS.551 or g.239847.CDS.183 or g.239847.CDS.612 or g.239847.CDS.2902
   MetaNetX MNXR68186

87. enoyl-[acyl-carrier-protein] reductase (NADPH) (n-C14:0), EC 1.3.1.10
   H+ + NADPH + trans-Tetradec-2-enoyl-[acyl-carrier protein] -> Myristoyl-ACP (n-C14:0ACP) + NADP+  (cytosol)
   Genes: g.239847.CDS.1033
   MetaNetX MNXR68774

88. 14mtpentdec2eACP[c][e]:nad[c]P+ oxidoreductase (A-specific), EC 1.3.1.10
   14-methyl-trans-pentadec-2-enoyl-ACP + H+ + NADPH -> 14-methyl-pentadecanoyl-ACP + NADP+  (cytosol)
   Genes: g.239847.CDS.1033
   MetaNetX MNXR27706

89. 14-methyl-trans-pentadec-2-enoyl-ACPNAD+ oxidoreductase (A-specific), EC 1.3.1.9
   14-methyl-trans-pentadec-2-enoyl-ACP + H+ + NADH -> 14-methyl-pentadecanoyl-ACP + NAD+  (cytosol)
   Genes: g.239847.CDS.1532
   MetaNetX MNXR27724

90. enoyl-[acyl-carrier-protein] reductase (NADH) (n-C16:0), EC 1.3.1.9
   H+ + NADH + trans-Hexadec-2-enoyl-[acyl-carrier protein] -> NAD+ + Palmitoyl-ACP (n-C16:0ACP)  (cytosol)
   Genes: g.239847.CDS.1532
   MetaNetX MNXR74372

91. 3-oxoacyl-[acyl-carrier-protein] synthase (n-C18:0), EC 2.3.1.41
   H+ + Malonyl-[acyl-carrier protein] + Palmitoyl-ACP (n-C16:0ACP) -> 3-Oxooctadecanoyl-[acyl-carrier protein] + acyl carrier protein + CO2  (cytosol)
   Genes: g.239847.CDS.1548 and g.239847.CDS.1264
   MetaNetX MNXR79893

92. 3-oxoacyl-[acyl-carrier-protein] reductase (n-C18:0), EC 1.1.1.100
   3-Oxooctadecanoyl-[acyl-carrier protein] + H+ + NADPH <-> (R)-3-Hydroxyoctadecanoyl-[acyl-carrier protein] + NADP+  (cytosol)
   Genes: g.239847.CDS.1696 or g.239847.CDS.551 or g.239847.CDS.183 or g.239847.CDS.612 or g.239847.CDS.2902 or g.239847.CDS.1245 or g.239847.CDS.1265 or g.239847.CDS.1746 or g.239847.CDS.2479 or g.239847.CDS.1347 or g.239847.CDS.1155 or g.239847.CDS.3553
   MetaNetX MNXR27735

93. enoyl-[acyl-carrier-protein] reductase (NADPH) (n-C16:0), EC 1.3.1.10
   H+ + NADPH + trans-Hexadec-2-enoyl-[acyl-carrier protein] -> NADP+ + Palmitoyl-ACP (n-C16:0ACP)  (cytosol)
   Genes: g.239847.CDS.1033
   MetaNetX MNXR74373

94. enoyl-[acyl-carrier-protein] reductase (NADH) (n-C18:0), EC 1.3.1.9
   H+ + NADH + trans-octadec-2-enoyl-[acyl-carrier protein] -> NAD+ + Octadecanoyl-ACP (n-C18:0ACP)  (cytosol)
   Genes: g.239847.CDS.1532
   MetaNetX MNXR27738

95. enoyl-[acyl-carrier-protein] reductase (NADPH) (n-C18:0), EC 1.3.1.10
   H+ + NADPH + trans-octadec-2-enoyl-[acyl-carrier protein] -> NADP+ + Octadecanoyl-ACP (n-C18:0ACP)  (cytosol)
   Genes: g.239847.CDS.1033
   MetaNetX MNXR27737

96. enoyl-[acyl-carrier-protein] reductase (NADH) (n-C4:0), EC 1.3.1.9
   But-2-enoyl-[acyl-carrier protein] + H+ + NADH -> Butyryl-ACP (n-C4:0ACP) + NAD+  (cytosol)
   Genes: g.239847.CDS.1532

97. 3-oxoacyl-[acyl-carrier-protein] synthase (n-C6:0), EC 2.3.1.41
   Butyryl-ACP (n-C4:0ACP) + H+ + Malonyl-[acyl-carrier protein] -> 3-Oxohexanoyl-[acyl-carrier protein] + acyl carrier protein + CO2  (cytosol)
   Genes: g.239847.CDS.1548 and g.239847.CDS.1264
   MetaNetX MNXR81385

98. 3-oxoacyl-[acyl-carrier-protein] reductase (n-C6:0), EC 1.1.1.100
   3-Oxohexanoyl-[acyl-carrier protein] + H+ + NADPH <-> (R)-3-Hydroxyhexanoyl-[acyl-carrier protein] + NADP+  (cytosol)
   Genes: g.239847.CDS.2902 or g.239847.CDS.1696 or g.239847.CDS.551 or g.239847.CDS.612 or g.239847.CDS.183 or g.239847.CDS.1155 or g.239847.CDS.1347 or g.239847.CDS.3553 or g.239847.CDS.1245 or g.239847.CDS.1746 or g.239847.CDS.1265 or g.239847.CDS.2479
   MetaNetX MNXR68190

99. enoyl-[acyl-carrier-protein] reductase (NADPH) (n-C4:0), EC 1.3.1.10
   But-2-enoyl-[acyl-carrier protein] + H+ + NADPH -> Butyryl-ACP (n-C4:0ACP) + NADP+  (cytosol)
   Genes: g.239847.CDS.1033
   MetaNetX MNXR1844

100. 4mtpent2eACP[c][e]:nad[c]P+ oxidoreductase (A-specific), EC 1.3.1.10
   4-methyl-trans-pent-2-enoyl-ACP + H+ + NADPH -> 4-methyl-pentanoyl-ACP + NADP+  (cytosol)
   Genes: g.239847.CDS.1033
   MetaNetX MNXR27686

101. 4-methyl-pentanoyl-ACPmalonyl-[acyl-carrier-protein] C-acyltransferase (decarboxylating), EC 2.3.1.41
   4-methyl-pentanoyl-ACP + H+ + Malonyl-[acyl-carrier protein] -> 6-methyl-3-oxo-heptanoyl-ACP + acyl carrier protein + CO2  (cytosol)
   Genes: g.239847.CDS.1548 and g.239847.CDS.1264
   MetaNetX MNXR47569

102. 6-methyl-3-oxo-heptanoyl-ACPNADP+ oxidoreductase, EC 1.1.1.100
   6-methyl-3-oxo-heptanoyl-ACP + H+ + NADPH <-> 6-methyl-3-hydroxy-heptanoyl-ACP + NADP+  (cytosol)
   Genes: g.239847.CDS.1347 or g.239847.CDS.1155 or g.239847.CDS.3553 or g.239847.CDS.1245 or g.239847.CDS.1265 or g.239847.CDS.1746 or g.239847.CDS.2479 or g.239847.CDS.2902 or g.239847.CDS.1696 or g.239847.CDS.551 or g.239847.CDS.183 or g.239847.CDS.612
   MetaNetX MNXR27688

103. 4-methyl-trans-pent-2-enoyl-ACPNAD+ oxidoreductase (A-specific), EC 1.3.1.9
   4-methyl-trans-pent-2-enoyl-ACP + H+ + NADH -> 4-methyl-pentanoyl-ACP + NAD+  (cytosol)
   Genes: g.239847.CDS.1532
   MetaNetX MNXR27719

104. enoyl-[acyl-carrier-protein] reductase (NADH) (n-C6:0), EC 1.3.1.9
   H+ + NADH + trans-Hex-2-enoyl-[acyl-carrier protein] -> Hexanoyl-ACP (n-C6:0ACP) + NAD+  (cytosol)
   Genes: g.239847.CDS.1532
   MetaNetX MNXR68780

105. 3-oxoacyl-[acyl-carrier-protein] synthase (n-C8:0), EC 2.3.1.41
   H+ + Hexanoyl-ACP (n-C6:0ACP) + Malonyl-[acyl-carrier protein] -> 3-Oxooctanoyl-[acyl-carrier protein] + acyl carrier protein + CO2  (cytosol)
   Genes: g.239847.CDS.1264 and g.239847.CDS.1548
   MetaNetX MNXR81386

106. 3-oxoacyl-[acyl-carrier-protein] reductase (n-C8:0), EC 1.1.1.100
   3-Oxooctanoyl-[acyl-carrier protein] + H+ + NADPH <-> (R)-3-Hydroxyoctanoyl-[acyl-carrier protein] + NADP+  (cytosol)
   Genes: g.239847.CDS.1155 or g.239847.CDS.1347 or g.239847.CDS.3553 or g.239847.CDS.1245 or g.239847.CDS.2479 or g.239847.CDS.1265 or g.239847.CDS.1746 or g.239847.CDS.2902 or g.239847.CDS.1696 or g.239847.CDS.551 or g.239847.CDS.183 or g.239847.CDS.612
   MetaNetX MNXR68191

107. enoyl-[acyl-carrier-protein] reductase (NADPH) (n-C6:0), EC 1.3.1.10
   H+ + NADPH + trans-Hex-2-enoyl-[acyl-carrier protein] -> Hexanoyl-ACP (n-C6:0ACP) + NADP+  (cytosol)
   Genes: g.239847.CDS.1033
   MetaNetX MNXR68781

108. 6mthept2eACP[c][e]:nad[c]P+ oxidoreductase (A-specific), EC 1.3.1.10
   6-methyl-trans-hept-2-enoyl-ACP + H+ + NADPH -> 6-methyl-heptanoyl-ACP + NADP+  (cytosol)
   Genes: g.239847.CDS.1033
   MetaNetX MNXR27690

109. 6-methyl-heptanoyl-ACPmalonyl-[acyl-carrier-protein] C-acyltransferase (decarboxylating), EC 2.3.1.41
   6-methyl-heptanoyl-ACP + H+ + Malonyl-[acyl-carrier protein] -> 8-methyl-3-oxo-nonanoyl-ACP + acyl carrier protein + CO2  (cytosol)
   Genes: g.239847.CDS.1264 and g.239847.CDS.1548
   MetaNetX MNXR47570

110. 8-methyl-3-oxo-nonanoyl-ACPNADP+ oxidoreductase, EC 1.1.1.100
   8-methyl-3-oxo-nonanoyl-ACP + H+ + NADPH <-> 8-methyl-3-hydroxy-nonanoyl-ACP + NADP+  (cytosol)
   Genes: g.239847.CDS.551 or g.239847.CDS.612 or g.239847.CDS.183 or g.239847.CDS.1696 or g.239847.CDS.2902 or g.239847.CDS.1245 or g.239847.CDS.2479 or g.239847.CDS.1265 or g.239847.CDS.1746 or g.239847.CDS.3553 or g.239847.CDS.1155 or g.239847.CDS.1347
   MetaNetX MNXR27692

111. 6-methyl-trans-hept-2-enoyl-ACPNAD+ oxidoreductase (A-specific), EC 1.3.1.9
   6-methyl-trans-hept-2-enoyl-ACP + H+ + NADH -> 6-methyl-heptanoyl-ACP + NAD+  (cytosol)
   Genes: g.239847.CDS.1532
   MetaNetX MNXR27720

112. enoyl-[acyl-carrier-protein] reductase (NADH) (n-C8:0), EC 1.3.1.9
   H+ + NADH + trans-Oct-2-enoyl-[acyl-carrier protein] -> NAD+ + Octanoyl-ACP (n-C8:0ACP)  (cytosol)
   Genes: g.239847.CDS.1532
   MetaNetX MNXR68782

113. 3-oxoacyl-[acyl-carrier-protein] synthase (n-C10:0), EC 2.3.1.41
   H+ + Malonyl-[acyl-carrier protein] + Octanoyl-ACP (n-C8:0ACP) -> 3-Oxodecanoyl-[acyl-carrier protein] + acyl carrier protein + CO2  (cytosol)
   Genes: g.239847.CDS.1548 and g.239847.CDS.1264
   MetaNetX MNXR81380

114. 3-oxoacyl-[acyl-carrier-protein] reductase (n-C10:0), EC 1.1.1.100
   3-Oxodecanoyl-[acyl-carrier protein] + H+ + NADPH <-> (R)-3-Hydroxydecanoyl-[acyl-carrier protein] + NADP+  (cytosol)
   Genes: g.239847.CDS.1245 or g.239847.CDS.2479 or g.239847.CDS.1265 or g.239847.CDS.1746 or g.239847.CDS.1155 or g.239847.CDS.1347 or g.239847.CDS.3553 or g.239847.CDS.1696 or g.239847.CDS.551 or g.239847.CDS.183 or g.239847.CDS.612 or g.239847.CDS.2902
   MetaNetX MNXR68183

115. enoyl-[acyl-carrier-protein] reductase (NADPH) (n-C8:0), EC 1.3.1.10
   H+ + NADPH + trans-Oct-2-enoyl-[acyl-carrier protein] -> NADP+ + Octanoyl-ACP (n-C8:0ACP)  (cytosol)
   Genes: g.239847.CDS.1033
   MetaNetX MNXR68783

116. 8mtnon2eACP[c][e]:nad[c]P+ oxidoreductase (A-specific), EC 1.3.1.10
   8-methyl-trans-non-2-enoyl-ACP + H+ + NADPH -> 8-methyl-nonanoyl-ACP + NADP+  (cytosol)
   Genes: g.239847.CDS.1033
   MetaNetX MNXR27694

117. 8-methyl-nonanoyl-ACPmalonyl-[acyl-carrier-protein] C-acyltransferase (decarboxylating), EC 2.3.1.41
   8-methyl-nonanoyl-ACP + H+ + Malonyl-[acyl-carrier protein] -> 10-methyl-3-oxo-undecanoyl-ACP + acyl carrier protein + CO2  (cytosol)
   Genes: g.239847.CDS.1548 and g.239847.CDS.1264
   MetaNetX MNXR47571

118. 10-methyl-3-oxo-undecanoyl-ACPNADP+ oxidoreductase, EC 1.1.1.100
   10-methyl-3-oxo-undecanoyl-ACP + H+ + NADPH <-> 10-methyl-3-hydroxy-undecanoyl-ACP + NADP+  (cytosol)
   Genes: g.239847.CDS.1155 or g.239847.CDS.1347 or g.239847.CDS.3553 or g.239847.CDS.1265 or g.239847.CDS.2479 or g.239847.CDS.1746 or g.239847.CDS.1245 or g.239847.CDS.2902 or g.239847.CDS.1696 or g.239847.CDS.551 or g.239847.CDS.183 or g.239847.CDS.612
   MetaNetX MNXR27696

119. 8-methyl-trans-non-2-enoyl-ACPNAD+ oxidoreductase (A-specific), EC 1.3.1.9
   8-methyl-trans-non-2-enoyl-ACP + H+ + NADH -> 8-methyl-nonanoyl-ACP + NAD+  (cytosol)
   Genes: g.239847.CDS.1532
   MetaNetX MNXR27721

120. 3-hydroxyacyl-CoA dehydratase (3-hydroxyisobutyryl-CoA), EC 4.2.1.17
   2-Methylprop-2-enoyl-CoA + H2O -> (S)-3-Hydroxyisobutyryl-CoA  (cytosol)
   Genes: g.239847.CDS.3468 or g.239847.CDS.2681 or g.239847.CDS.3180 or g.239847.CDS.2804
   MetaNetX MNXR32870

121. 2-Methylprop-2-enoyl-CoA (2-Methylbut-2-enoyl-CoA), EC 4.2.1.17
   2-methylcrotonoyl-CoA(4-) + H2O <-> (2S,3S)-3-hydroxy-2-methylbutanoyl-CoA(4-)  (cytosol)
   Genes: (g.239847.CDS.3468 or g.239847.CDS.2681 or g.239847.CDS.2804 or g.239847.CDS.3180) or g.239847.CDS.2755
   MetaNetX MNXR1873

122. 3-hydroxyacyl-CoA dehydrogenase (2-Methylacetoacetyl-CoA), EC 1.1.1.35
   (2S,3S)-3-hydroxy-2-methylbutanoyl-CoA(4-) + NAD+ <-> 2-methylacetoacetyl-CoA(4-) + H+ + NADH  (cytosol)
   Genes: ((g.239847.CDS.242 or g.239847.CDS.2755 or g.239847.CDS.2040) and g.239847.CDS.2755) or (g.239847.CDS.242 or g.239847.CDS.2755 or g.239847.CDS.2040)
   MetaNetX MNXR2909

123. fatty-acid--CoA ligase (tetradecanoate)
   ATP + CoA + tetradecanoate (n-C14:0) <-> AMP + Diphosphate + Tetradecanoyl-CoA (n-C14:0CoA)  (cytosol)
   Genes: g.239847.CDS.1758 or g.239847.CDS.2143 or g.239847.CDS.3353 or g.239847.CDS.1992 or g.239847.CDS.1100 or g.239847.CDS.1113
   MetaNetX MNXR99145

124. C160 Fatty Acid Activation, EC 6.2.1.3
   ATP + CoA + Hexadecanoate (n-C16:0) -> AMP + Palmitoyl-CoA (n-C16:0CoA) + Diphosphate  (cytosol)
   Genes: (g.239847.CDS.1100 or g.239847.CDS.1113 or g.239847.CDS.1992 or g.239847.CDS.3353 or g.239847.CDS.1758 or g.239847.CDS.2143) or g.239847.CDS.3353

125. Fatty-Acid- Coenzyme A Ligase (Hexadecenoate)
   ATP + CoA + Hexadecenoate (n-C16:1) <-> AMP + Hexadecenoyl-CoA (n-C16:1CoA) + Diphosphate  (cytosol)
   Genes: g.239847.CDS.1113 or g.239847.CDS.1100 or g.239847.CDS.1992 or g.239847.CDS.2143 or g.239847.CDS.1758 or g.239847.CDS.3353
   MetaNetX MNXR99156

126. C180 Fatty Acid Activation, EC 6.2.1.3
   ATP + CoA + octadecanoate (n-C18:0) -> AMP + Diphosphate + Stearoyl-CoA (n-C18:0CoA)  (cytosol)
   Genes: g.239847.CDS.1100 or g.239847.CDS.1113 or g.239847.CDS.1992 or g.239847.CDS.3353 or g.239847.CDS.2143 or g.239847.CDS.1758

127. C181 Fatty Acid Activation, EC 6.2.1.3
   ATP + CoA + octadecenoate (n-C18:1) -> AMP + Octadecenoyl-CoA (n-C18:1CoA) + Diphosphate  (cytosol)
   Genes: g.239847.CDS.1992 or g.239847.CDS.1100 or g.239847.CDS.1113 or g.239847.CDS.3353 or g.239847.CDS.1758 or g.239847.CDS.2143

128. fatty-acid--CoA ligase (ANTEISO15), EC 6.2.1.3
   ATP + CoA + Fatty acid (Anteiso-C15:0) <-> fa4coa,Anteiso-C15:0 CoA Anteisopentadecanoyl-CoA + AMP + Diphosphate  (cytosol)
   Genes: g.239847.CDS.2143 or g.239847.CDS.1758 or g.239847.CDS.3353 or g.239847.CDS.1100 or g.239847.CDS.1113 or g.239847.CDS.1992
   MetaNetX MNXR27602

129. fatty-acid--CoA ligase (ANTEISO17), EC 6.2.1.3
   ATP + CoA + Fatty acid (Anteiso-C17:0) <-> fa12coa,Anteiso-C17:0 CoA Anteisoheptadecanoyl-CoA + AMP + Diphosphate  (cytosol)
   Genes: g.239847.CDS.1758 or g.239847.CDS.2143 or g.239847.CDS.3353 or g.239847.CDS.1992 or g.239847.CDS.1100 or g.239847.CDS.1113
   MetaNetX MNXR27605

130. fatty-acid--CoA ligase (ISO14), EC 6.2.1.3
   ATP + CoA + Fatty acid (Iso-C14:0) <-> AMP + fa1coa,Iso-C14:0 CoA Isotetradecanoyl-CoA + Diphosphate  (cytosol)
   Genes: g.239847.CDS.1758 or g.239847.CDS.2143 or g.239847.CDS.3353 or g.239847.CDS.1992 or g.239847.CDS.1113 or g.239847.CDS.1100
   MetaNetX MNXR27601

131. fatty-acid--CoA ligase (ISO15), EC 6.2.1.3
   ATP + CoA + Fatty acid (Iso-C15:0) <-> AMP + fa3coa,Iso-C15:0 CoA Isopentadecanoyl-CoA + Diphosphate  (cytosol)
   Genes: g.239847.CDS.1100 or g.239847.CDS.1113 or g.239847.CDS.1992 or g.239847.CDS.3353 or g.239847.CDS.2143 or g.239847.CDS.1758
   MetaNetX MNXR27603

132. fatty-acid--CoA ligase (ISO16), EC 6.2.1.3
   ATP + CoA + Fatty acid (iso-C16:0) <-> AMP + fa6coa,Iso-C16:0 CoA Isohexadecanoyl-CoA + Diphosphate  (cytosol)
   Genes: g.239847.CDS.1992 or g.239847.CDS.1113 or g.239847.CDS.1100 or g.239847.CDS.1758 or g.239847.CDS.2143 or g.239847.CDS.3353
   MetaNetX MNXR27604

133. fatty-acid--CoA ligase (ISO17), EC 6.2.1.3
   ATP + CoA + Fatty acid (Iso-C17:0) <-> AMP + fa11coa, Iso-C17:0 CoA Isoheptadecanoyl-CoA + Diphosphate  (cytosol)
   Genes: g.239847.CDS.2143 or g.239847.CDS.1758 or g.239847.CDS.3353 or g.239847.CDS.1992 or g.239847.CDS.1113 or g.239847.CDS.1100
   MetaNetX MNXR27606

134. 3-hydroxyacyl-CoA dehydrogenase (acetoacetyl-CoA), EC 1.1.1.35
   Acetoacetyl-CoA + H+ + NADH <-> (S)-3-hydroxybutanoyl-CoA(4-) + NAD+  (cytosol)
   Genes: ((g.239847.CDS.242 or g.239847.CDS.2040 or g.239847.CDS.2755) and g.239847.CDS.2755) or (g.239847.CDS.2040 or g.239847.CDS.2755 or g.239847.CDS.242)
   MetaNetX MNXR2899

135. 3-hydroxyacyl-CoA dehydratase (3-hydroxybutanoyl-CoA), EC 4.2.1.17
   (S)-3-hydroxybutanoyl-CoA(4-) <-> crotonoyl-CoA(4-) + H2O  (cytosol)
   Genes: g.239847.CDS.3468 or g.239847.CDS.2681 or g.239847.CDS.2804 or g.239847.CDS.3180
   MetaNetX MNXR1863

136. 3-hydroxyacyl-CoA dehydrogenase (3-oxohexanoyl-CoA), EC 1.1.1.35
   3-Oxohexanoyl-CoA + H+ + NADH <-> (S)-3-Hydroxyhexanoyl-CoA + NAD+  (cytosol)
   Genes: ((g.239847.CDS.242 or g.239847.CDS.2755 or g.239847.CDS.2040) and g.239847.CDS.2755) or (g.239847.CDS.242 or g.239847.CDS.2040 or g.239847.CDS.2755)
   MetaNetX MNXR2901

137. 3-hydroxyacyl-CoA dehydrogenase (3-oxooctanoyl-CoA), EC 1.1.1.35
   3-Oxooctanoyl-CoA + H+ + NADH <-> (S)-3-Hydroxyoctanoyl-CoA + NAD+  (cytosol)
   Genes: ((g.239847.CDS.2755 or g.239847.CDS.2040 or g.239847.CDS.242) and g.239847.CDS.2755) or (g.239847.CDS.242 or g.239847.CDS.2040 or g.239847.CDS.2755)
   MetaNetX MNXR2902

138. 3-hydroxyacyl-CoA dehydratase (3-hydroxyoctanoyl-CoA), EC 4.2.1.17
   (S)-3-Hydroxyoctanoyl-CoA <-> H2O + trans-Oct-2-enoyl-CoA  (cytosol)
   Genes: g.239847.CDS.3468 or g.239847.CDS.2681 or g.239847.CDS.2804 or g.239847.CDS.3180
   MetaNetX MNXR1867

139. 3-hydroxyacyl-CoA dehydrogenase (3-oxodecanoyl-CoA), EC 1.1.1.35
   3-Oxodecanoyl-CoA + H+ + NADH <-> (S)-3-Hydroxydecanoyl-CoA + NAD+  (cytosol)
   Genes: (g.239847.CDS.2755 and (g.239847.CDS.242 or g.239847.CDS.2040 or g.239847.CDS.2755)) or (g.239847.CDS.2040 or g.239847.CDS.2755 or g.239847.CDS.242)
   MetaNetX MNXR2903

140. 3-hydroxyacyl-CoA dehydratase (3-hydroxydecanoyl-CoA), EC 4.2.1.17
   (S)-3-Hydroxydecanoyl-CoA <-> trans-Dec-2-enoyl-CoA + H2O  (cytosol)
   Genes: g.239847.CDS.3468 or g.239847.CDS.2681 or g.239847.CDS.2804 or g.239847.CDS.3180
   MetaNetX MNXR1868

141. 3-hydroxyacyl-CoA dehydrogenase (3-oxododecanoyl-CoA), EC 1.1.1.35
   3-Oxododecanoyl-CoA + H+ + NADH <-> (S)-3-Hydroxydodecanoyl-CoA + NAD+  (cytosol)
   Genes: ((g.239847.CDS.242 or g.239847.CDS.2755 or g.239847.CDS.2040) and g.239847.CDS.2755) or (g.239847.CDS.242 or g.239847.CDS.2755 or g.239847.CDS.2040)
   MetaNetX MNXR2904

142. 3-hydroxyacyl-CoA dehydratase (3-hydroxydodecanoyl-CoA), EC 4.2.1.17
   (S)-3-Hydroxydodecanoyl-CoA <-> trans-Dodec-2-enoyl-CoA + H2O  (cytosol)
   Genes: g.239847.CDS.3468 or g.239847.CDS.2681 or g.239847.CDS.3180 or g.239847.CDS.2804
   MetaNetX MNXR1869

143. 3-hydroxyacyl-CoA dehydrogenase (3-oxotetradecanoyl-CoA), EC 1.1.1.35
   3-Oxotetradecanoyl-CoA + H+ + NADH <-> (S)-3-Hydroxytetradecanoyl-CoA + NAD+  (cytosol)
   Genes: (g.239847.CDS.2755 and (g.239847.CDS.2040 or g.239847.CDS.2755 or g.239847.CDS.242)) or (g.239847.CDS.2040 or g.239847.CDS.2755 or g.239847.CDS.242)
   MetaNetX MNXR2905

144. 3-hydroxyacyl-CoA dehydratase (3-hydroxytetradecanoyl-CoA), EC 4.2.1.17
   (S)-3-Hydroxytetradecanoyl-CoA <-> H2O + trans-Tetradec-2-enoyl-CoA  (cytosol)
   Genes: g.239847.CDS.2804 or g.239847.CDS.3180 or g.239847.CDS.3468 or g.239847.CDS.2681
   MetaNetX MNXR1870

145. 3-hydroxyacyl-CoA dehydrogenase (3-oxohexadecanoyl-CoA), EC 1.1.1.35
   3-oxopalmitoyl-CoA(4-) + H+ + NADH <-> (S)-3-Hydroxyhexadecanoyl-CoA + NAD+  (cytosol)
   Genes: (g.239847.CDS.2755 and (g.239847.CDS.2755 or g.239847.CDS.2040 or g.239847.CDS.242)) or (g.239847.CDS.2755 or g.239847.CDS.2040 or g.239847.CDS.242)
   MetaNetX MNXR2906

146. 3-hydroxyacyl-CoA dehydratase (3-hydroxyhexadecanoyl-CoA), EC 4.2.1.17
   (S)-3-Hydroxyhexadecanoyl-CoA <-> H2O + trans-Hexadec-2-enoyl-CoA  (cytosol)
   Genes: g.239847.CDS.2804 or g.239847.CDS.3180 or g.239847.CDS.3468 or g.239847.CDS.2681
   MetaNetX MNXR1871

147. 3-hydroxyadipyl-CoA dehydrogenase (NADH), EC 1.1.1.35
   (3S)-3-Hydroxyadipyl-CoA + NAD+ -> H+ + NADH + 3-Oxoadipyl-CoA  (cytosol)
   Genes: (g.239847.CDS.2755 and (g.239847.CDS.2040 or g.239847.CDS.2755 or g.239847.CDS.242)) or (g.239847.CDS.242 or g.239847.CDS.2040 or g.239847.CDS.2755)
   MetaNetX MNXR60328

148. beta-ketoacyl-ACP synthase, EC 2.3.1.41
   Acetyl-ACP + H+ + Malonyl-[acyl-carrier protein] -> acyl carrier protein + Acetoacetyl-ACP + CO2  (cytosol)
   Genes: g.239847.CDS.1548 and g.239847.CDS.1264
   MetaNetX MNXR83172

149. 3-oxoacyl-[acyl-carrier-protein] reductase (n-C4:0), EC 1.1.1.100
   Acetoacetyl-ACP + H+ + NADPH <-> (3R)-3-Hydroxyacyl-[acyl-carrier protein] + NADP+  (cytosol)
   Genes: g.239847.CDS.1696 or g.239847.CDS.183 or g.239847.CDS.551 or g.239847.CDS.612 or g.239847.CDS.2902 or g.239847.CDS.2479 or g.239847.CDS.1265 or g.239847.CDS.1746 or g.239847.CDS.1245 or g.239847.CDS.1347 or g.239847.CDS.1155 or g.239847.CDS.3553
   MetaNetX MNXR74285

Subsystem: Fatty acid synthesis